L-methionine biosynthesis via de novo pathway in Flagellimonas aquimarina

Class: Amino-acid biosynthesis. Proteins placed by automatic annotation (unreviewed entries).

Sub-pathway: L-homocysteine from O-succinyl-L-homoserine
Step 1 of 1. Genes: metZ (DKG77_14035, A0A316KWF1)
  O-succinyl-L-homoserine + hydrogen sulfide = L-homocysteine + succinate [RHEA:27826]

Sub-pathway: L-homoserine from L-aspartate
Step 1 of 3: aspartate kinase (EC 2.7.2.4). Genes: DKG77_01540 (A0A316L3P2)
  L-aspartate + ATP = 4-phospho-L-aspartate + ADP [RHEA:23776]
Step 1 of 3: aspartate kinase (EC 2.7.2.4); homoserine dehydrogenase (EC 1.1.1.3). Genes: DKG77_14040 (A0A316KUK3), DKG77_14975 (A0A316KV27)
  L-aspartate + ATP = 4-phospho-L-aspartate + ADP [RHEA:23776]
  L-homoserine + NAD(+) = L-aspartate 4-semialdehyde + NADH + H(+) [RHEA:15757]
  L-homoserine + NADP(+) = L-aspartate 4-semialdehyde + NADPH + H(+) [RHEA:15761]
Step 2 of 3: aspartate-semialdehyde dehydrogenase (EC 1.2.1.11). Genes: asd (DKG77_03830, A0A316L0D5)
  L-aspartate 4-semialdehyde + phosphate + NADP(+) = 4-phospho-L-aspartate + NADPH + H(+) [RHEA:24284]

Sub-pathway: L-methionine from L-homocysteine (MetH route)
Step 1 of 1: methionine synthase (EC 2.1.1.13). Genes: DKG77_13985 (A0A316KUJ6)
  (6S)-5-methyl-5,6,7,8-tetrahydrofolate + L-homocysteine = (6S)-5,6,7,8-tetrahydrofolate + L-methionine [RHEA:11172]
